# Amoebiasis - Sturnira hondurensis
KEGG pathway shon05146
Organism: Sturnira hondurensis (Eukaryotes > Animals > Mammals > Chiroptera)
Derived from the reference map by orthology, which does not show that the pathway is active here.
Class: Human Diseases > Infectious disease: parasitic

Entamoeba histolytica, an extracellular protozoan parasite is a human pathogen that invades the intestinal epithelium. Infection occurs on ingestion of contaminated water and food. The pathogenesis of amoebiasis begins with parasite attachment and disruption of the intestinal mucus layer, followed by apoptosis of host epithelial cells. Intestinal tissue destruction causes severe dysentery and ulcerations in amoebic colitis. Several amoebic proteins such as lectins, cysteine proteineases, and amoebapores are associated with the invasion process. The parasite can cause extraintestinal infection like amoebic liver abscess by evading immune response.

## Interactions and regulation (reference wiring, genes placed by orthology)
  HSPB1 indirectly inhibits NFKB1/RELA.
  GNAQ group (GNAQ, GNA11, GNA14, GNA15) indirectly activates PLCB4 group (PLCB4, PLCB1, PLCB3, PLCB2).
  PLCB4 group activates PRKCA/PRKCB/PRKCG via Diacylglycerol.
  GNAL/118996538 [GNAS]/118996540 [GNAS] indirectly activates ADCY1.
  IL1B activates IL1R1/IL1R2.
  IL1R1/IL1R2 indirectly activates NFKB1/RELA.
  The complex of CD14 + TLR2/TLR4 indirectly activates NFKB1/RELA.
  ITGB2/ITGAM activates PIK3R2 group (PIK3R2, PIK3R3, PIK3R1, PIK3CD, PIK3CB, 118995662 [PIK3CA_B_D]).
  PIK3R2 group indirectly activates Hydrogen peroxide.
  PRDX1 inhibits Hydrogen peroxide.

## Genes
  PIK3CD (118986375): phosphatidylinositol 4,5-bisphosphate 3-kinase catalytic subunit delta isoform isoform X1 [K00922; EC 2.7.1.153]
  118995662: phosphatidylinositol-4,5-bisphosphate 3-kinase catalytic subunit alpha/beta/delta [K00922; EC 2.7.1.153]
  PIK3CB (118997522): phosphatidylinositol 4,5-bisphosphate 3-kinase catalytic subunit beta isoform isoform X1 [K00922; EC 2.7.1.153]
  ARG2 (118976588): arginase-2, mitochondrial [K01476; EC 3.5.3.1]
  ARG1 (118986703): arginase-1 [K01476; EC 3.5.3.1]
  CASP3 (118993073): caspase-3 [K02187; EC 3.4.22.56]
  NFKB1 (118979949): nuclear factor NF-kappa-B p105 subunit isoform X1 [K02580]
  PIK3R2 (118975178): phosphatidylinositol 3-kinase regulatory subunit beta [K02649]
  PIK3R3 (118982454): phosphatidylinositol 3-kinase regulatory subunit gamma isoform X1 [K02649]
  PIK3R1 (118998595): phosphatidylinositol 3-kinase regulatory subunit alpha isoform X1 [K02649]
  PRKCA (119003729): protein kinase C alpha type [K02677; EC 2.7.11.13]
  TNF (118987585): tumor necrosis factor isoform X1 [K03156]
  C8A (118984944): complement component C8 alpha chain isoform X1 [K03997]
  C8B (118984943): complement component C8 beta chain [K03998]
  C8G (118980126): complement component C8 gamma chain [K03999]
  C9 (118998796): complement component C9 [K04000]
  PRKACA (118984085): cAMP-dependent protein kinase catalytic subunit alpha [K04345; EC 2.7.11.11]
  PRKACB (118997372): cAMP-dependent protein kinase catalytic subunit beta isoform X1 [K04345; EC 2.7.11.11]
  IL1R1 (118994653): interleukin-1 receptor type 1 isoform X1 [K04386]
  IL1R2 (118994652): interleukin-1 receptor type 2 isoform X1 [K04387]
  CD14 (118998143): monocyte differentiation antigen CD14 [K04391]
  HSPB1 (118992820): heat shock protein beta-1 [K04455]
  IL1B (118981894): interleukin-1 beta [K04519]
  118996538: guanine nucleotide-binding protein G(s) subunit alpha-like isoform X1 [K04632]
  118996540: neuroendocrine secretory protein 55-like [K04632]
  GNAL (119001973): guanine nucleotide-binding protein G(olf) subunit alpha [K04633]
  GNAQ (118976055): guanine nucleotide-binding protein G(q) subunit alpha [K04634]
  GNA11 (118984473): guanine nucleotide-binding protein subunit alpha-11 [K04635]
  GNA14 (118976046): guanine nucleotide-binding protein subunit alpha-14 [K04636]
  GNA15 (118984474): guanine nucleotide-binding protein subunit alpha-15 [K04637]
  IFNG (118989641): interferon gamma [K04687]
  RELA (118991736): transcription factor p65 [K04735]
  IL12A (118987454): interleukin-12 subunit alpha [K05406]
  IL12B (118984138): interleukin-12 subunit beta [K05425]
  CSF2 (118990122): granulocyte-macrophage colony-stimulating factor [K05427]
  IL10 (119001704): interleukin-10 [K05443]
  CXCL1 (118999084): growth-regulated alpha protein [K05505]
  118999119: growth-regulated protein homolog gamma-like [K05505]
  LAMC1 (118979279): laminin subunit gamma-1 [K05635]
  LAMB1 (119003970): laminin subunit beta-1 [K05636]
  LAMA2 (118986712): laminin subunit alpha-2 isoform X1 [K05637]
  LAMA1 (118989974): laminin subunit alpha-1 isoform X1 [K05637]
  ACTN4 (118976344): alpha-actinin-4 isoform X1 [K05699]
  ACTN1 (118976594): alpha-actinin-1 isoform X1 [K05699]
  118998950: alpha-actinin-4-like [K05699]
  VCL (118993501): vinculin isoform X1 [K05700]
  PTK2 (118988708): focal adhesion kinase 1 isoform X1 [K05725; EC 2.7.10.2]
  PLCB4 (118990867): 1-phosphatidylinositol 4,5-bisphosphate phosphodiesterase beta-4 isoform X1 [K05858; EC 3.1.4.11]
  PLCB1 (118990869): 1-phosphatidylinositol 4,5-bisphosphate phosphodiesterase beta-1 isoform X1 [K05858; EC 3.1.4.11]
  PLCB3 (118991671): 1-phosphatidylinositol 4,5-bisphosphate phosphodiesterase beta-3 [K05858; EC 3.1.4.11]
  PLCB2 (118993594): 1-phosphatidylinositol 4,5-bisphosphate phosphodiesterase beta-2 [K05858; EC 3.1.4.11]
  COL1A1 (118978105): collagen alpha-1(I) chain isoform X1 [K06236]
  COL1A2 (118987350): collagen alpha-2(I) chain [K06236]
  COL4A4 (118975371): collagen alpha-4(IV) chain isoform X1 [K06237]
  COL4A3 (118975373): collagen alpha-3(IV) chain [K06237]
  COL4A2 (118981561): collagen alpha-2(IV) chain [K06237]
  COL4A1 (118981562): collagen alpha-1(IV) chain isoform X1 [K06237]
  COL4A5 (118984177): collagen alpha-5(IV) chain [K06237]
  LAMA3 (118977209): laminin subunit alpha-3 isoform X1 [K06240]
  LAMA5 (118996567): laminin subunit alpha-5 isoform X1 [K06240]
  LAMA4 (119000190): laminin subunit alpha-4 isoform X1 [K06241]
  LAMB2 (118989487): laminin subunit beta-2 isoform X1 [K06243]
  LAMB3 (119004259): laminin subunit beta-3 [K06244]
  LAMB4 (119003986): laminin subunit beta-4 isoform X1 [K06245]
  LAMC2 (118979115): laminin subunit gamma-2 [K06246]
  LAMC3 (118980200): laminin subunit gamma-3 [K06247]
  CD1E (118982371): T-cell surface glycoprotein CD1e, membrane-associated isoform X1 [K06448]
  118982376: T-cell surface glycoprotein CD1 [K06448]
  118985218: T-cell surface glycoprotein CD1 [K06448]
  118985219: T-cell surface glycoprotein CD1 [K06448]
  118985220: T-cell surface glycoprotein CD1 [K06448]
  118985812: T-cell surface glycoprotein CD1 [K06448]
  118985844: T-cell surface glycoprotein CD1 [K06448]
  ITGAM (118978279): integrin alpha-M isoform X1 [K06461]
  ITGB2 (119000253): integrin beta-2 [K06464]
  RAB5A (119004015): ras-related protein Rab-5A [K07887]
  RAB5B (118975928): ras-related protein Rab-5B [K07888]
  RAB5C (118977983): ras-related protein Rab-5C [K07889]
  RAB7A (118978330): ras-related protein Rab-7a [K07897; EC 3.6.5.2]
  RAB7B (119001664): Ras-related protein Rab-7B [K07898]
  ADCY1 (118983483): adenylate cyclase type 1 isoform X1 [K08041; EC 4.6.1.1]
  118999083: C-X-C motif chemokine 15-like isoform X1 [K10030]
  CXCL8 (118999088): interleukin-8 [K10030]
  TLR2 (118995387): toll-like receptor 2 isoform X1 [K10159]
  TLR4 (118995970): toll-like receptor 4 [K10160]
  MUC2 (118982260): mucin-2 [K10955]
  NOS2 (119003495): LOW QUALITY PROTEIN: nitric oxide synthase, inducible [K13241; EC 1.14.13.39]
  PRDX1 (118982444): peroxiredoxin-1 [K13279; EC 1.11.1.24]
  TGFB1 (118982068): transforming growth factor beta-1 proprotein [K13375]
  TGFB2 (119003169): transforming growth factor beta-2 proprotein isoform X1 [K13376]
  TGFB3 (118976756): transforming growth factor beta-3 proprotein [K13377]
  SERPINB3 (118979429): serpin B3 [K13963]
  118988051: serpin B6-like [K13963]
  PRKCB (119004000): protein kinase C beta type isoform X1 [K19662; EC 2.7.11.13]
  PRKCG (118986634): protein kinase C gamma type isoform X1 [K19663; EC 2.7.11.13]
  COL3A1 (118985320): collagen alpha-1(III) chain [K19720]
